Mitophagy - animal - Cynoglossus semilaevis (tongue sole)
KEGG pathway csem04137
Organism: Cynoglossus semilaevis (tongue sole) (Eukaryotes > Animals > Fishes > other Teleostei)
Derived from the reference map by orthology, which does not show that the pathway is active here.
Class: Cellular Processes > Transport and catabolism

## Interactions and regulation (reference wiring, genes placed by orthology)
  amfr activates the complex of uba52 group (uba52, rps27a, ubb, 103394857 [UBB_C]) + mfn1b group (mfn1b, mfn2, rhot1a, rhot2, fkbp8, fkbp16, tomm70, 103383612 [RHOT1]) by ubiquitination.
  smurf2/smurf1/103393707 [SMURF] activates the complex of uba52 group + mfn1b group by ubiquitination.
  traf2b/103390066 [TRAF2]/103397592 [TRAF2] activates the complex of uba52 group + mfn1b group by ubiquitination.
  marchf5/marchf5l activates the complex of uba52 group + mfn1b group by ubiquitination.
  ambra1 activates pink1 and huwe1.
  pink1 activates bcl2l1/103386312 [BCL2L1] by phosphorylation.
  bcl2l1/103386312 [BCL2L1] inhibits pgam5.
  pgam5 inhibits fundc1/103389706 [FUNDC1] by dephosphorylation.
  fundc1/103389706 [FUNDC1] binds gabarapl2 group (gabarapl2, gabarapa, map1lc3c, map1lc3a, map1lc3cl, 103378875 [GABARAP], 103388004 [GABARAP], 103399056 [MAP1LC]).
  huwe1 activates the complex of uba52 group + mfn1b group by ubiquitination.
  The complex of pink1 + tomm40l/103389007 [TOM40]/103395689 [TOM40] + tomm70 + tomm20b/tomm20a + tomm7 activates siah1, arih1 and becn1.
  The complex of pink1 + tomm40l/103389007 [TOM40]/103395689 [TOM40] + tomm70 + tomm20b/tomm20a + tomm7 activates prkn by phosphorylation.
  arih1 activates the complex of uba52 group + mfn1b group by ubiquitination.
  siah1 activates the complex of uba52 group + mfn1b group by ubiquitination.
  prkn activates the complex of uba52 group + mfn1b group by ubiquitination.
  prkn inhibits mfn2.
  mfn2 binds opa1.
  mul1/mul2/mul3 activates the complex of uba52 group + mfn1b group by ubiquitination.
  tbk1 activates sqstm1 and calcoco2 by phosphorylation.
  calcoco2 binds gabarapl2 group.
  sqstm1 binds gabarapl2 group.
  usp8 activates prkn.
  usp15 inhibits mfn1b group.
  mfn1b group binds tax1bp1b/tax1bp1a, sqstm1, calcoco2 and nbr1a/nbr1b.
  tax1bp1b/tax1bp1a binds gabarapl2 group.
  nbr1a/nbr1b binds gabarapl2 group.
  usp30 inhibits mfn1b group.
  csnk2a2b group (csnk2a2b, csnk2b, 103378870 [CSNK2A], 103388495 [CSNK2A], 103388489 [CSNK2B]) inhibits fundc1/103389706 [FUNDC1] by phosphorylation.
  src/103386740 [SRC] inhibits fundc1/103389706 [FUNDC1] by phosphorylation.
  ulk1b activates fundc1/103389706 [FUNDC1], bnip4/103390428 [BNIP3] and 103389295 [BNIP3L]/103397700 [BNIP3L] by phosphorylation.
  103389295 [BNIP3L]/103397700 [BNIP3L] binds gabarapl2 group.
  bnip4/103390428 [BNIP3] binds gabarapl2 group.
  eif2ak3 phosphorylates eif2s1.
  eif2s1 activates atf4a/atf4b.
  atf4a/atf4b induces expression of prkn.
  hras group (hras, kras, mrasa, rras2, rras, 103392975 [KRAS]) indirectly activates hif1aa/hif1al/epas1a.
  hif1aa/hif1al/epas1a induces expression of bnip4/103390428 [BNIP3] and 103389295 [BNIP3L]/103397700 [BNIP3L].
  mapk8b group (mapk8b, mapk8a, mapk10, mapk9) activates jun/103398819 [JUN] by phosphorylation.
  e2f1 induces expression of bnip4/103390428 [BNIP3].
  rela represses expression of bnip4/103390428 [BNIP3].
  bcl2l13 binds gabarapl2 group.
  fkbp8/fkbp16 binds gabarapl2 group.
  mul1/mul2/mul3 binds gabarapl2 group.
  samm50/samm50l binds gabarapl2 group.
  phb2b binds gabarapl2 group.
  nlrx1 binds gabarapl2 group.
  mtx2/mtx3/103388113 [MTX] binds gabarapl2 group.
  sp1 induces expression of 103389295 [BNIP3L]/103397700 [BNIP3L].
  tp53 induces expression of 103389295 [BNIP3L]/103397700 [BNIP3L].
  rabgef1l/rabgef1/103397515 [RABGEF1] activates rab5b group (rab5b, rab5c, 103388351 [RAB5A], 103394455 [RAB5A], 103381469 [RAB5C]).
  The complex of mon1bb/mon1a + ccz1 activates rab7a/103385930 [RAB7A].
  prkn indirectly activates mitf/103386307 [MITF], tfeb and tfe3a/tfe3b.
  fis1 activates tbc1d15/tbc1d17/103388516 [TBC1D15].
  tbc1d15/tbc1d17/103388516 [TBC1D15] activates rab7a/103385930 [RAB7A].

## Genes
  hras (103380387): GTPase HRas [K02833]
  uba52 (103394626): ubiquitin-60S ribosomal protein L40 [K02927]
  rps27a (103386952): ubiquitin-40S ribosomal protein S27a [K02977]
  103378870: casein kinase II subunit alpha'-like [K03097; EC 2.7.11.1]
  csnk2a2b (103379463): casein kinase II subunit alpha' [K03097; EC 2.7.11.1]
  103388495: casein kinase II subunit alpha [K03097; EC 2.7.11.1]
  103388489: casein kinase II subunit beta [K03115]
  csnk2b (103394065): casein kinase II subunit beta [K03115]
  103390066: TNF receptor-associated factor 2-like [K03173; EC 2.3.2.27]
  traf2b (103390226): TNF receptor-associated factor 2-like isoform X1 [K03173; EC 2.3.2.27]
  103397592: TNF receptor-associated factor 2-like [K03173; EC 2.3.2.27]
  eif2s1 (103381195): eukaryotic translation initiation factor 2 subunit 1 [K03237]
  atf4a (103383414): cyclic AMP-dependent transcription factor ATF-4-like [K04374]
  atf4b (103393286): cyclic AMP-dependent transcription factor ATF-4-like [K04374]
  mapk8b (103382123): mitogen-activated protein kinase 8 isoform X1 [K04440; EC 2.7.11.24]
  mapk8a (103387363): mitogen-activated protein kinase 8-like isoform X1 [K04440; EC 2.7.11.24]
  mapk10 (103390257): mitogen-activated protein kinase 10 isoform X1 [K04440; EC 2.7.11.24]
  mapk9 (103391026): mitogen-activated protein kinase 9 [K04440; EC 2.7.11.24]
  jun (103376719): transcription factor AP-1 [K04448]
  103398819: transcription factor AP-1-like isoform X2 [K04448]
  tp53 (103387239): cellular tumor antigen p53 [K04451]
  siah1 (103379652): E3 ubiquitin-protein ligase SIAH1 isoform X2 [K04506; EC 2.3.2.27]
  prkn (103387132): E3 ubiquitin-protein ligase parkin [K04556; EC 2.3.2.31]
  bcl2l1 (103384686): bcl-2-like protein 1 [K04570]
  103386312: bcl-2-like protein 1 [K04570]
  smurf2 (103383976): E3 ubiquitin-protein ligase SMURF2 isoform X1 [K04678; EC 2.3.2.26]
  smurf1 (103393300): E3 ubiquitin-protein ligase SMURF1 isoform X1 [K04678; EC 2.3.2.26]
  103393707: E3 ubiquitin-protein ligase SMURF2 isoform X1 [K04678; EC 2.3.2.26]
  sp1 (103386384): transcription factor Sp1 isoform X1 [K04684]
  rela (103385629): putative transcription factor p65 homolog [K04735]
  tbk1 (103382474): serine/threonine-protein kinase TBK1 [K05410; EC 2.7.11.10]
  pink1 (103385276): serine/threonine-protein kinase PINK1, mitochondrial [K05688; EC 2.7.11.1]
  src (103385228): proto-oncogene tyrosine-protein kinase Src isoform X1 [K05704; EC 2.7.10.2]
  103386740: proto-oncogene tyrosine-protein kinase Src-like isoform X1 [K05704; EC 2.7.10.2]
  mfn2 (103384844): mitofusin-2 [K06030; EC 3.6.5.-]
  samm50 (103379807): sorting and assembly machinery component 50 homolog A isoform X2 [K07277]
  samm50l (103382427): sorting and assembly machinery component 50 homolog B [K07277]
  kras (103380146): GTPase KRas isoform X1 [K07827]
  103392975: GTPase HRas-like [K07827]
  rras2 (103379283): ras-related protein R-Ras2 [K07830]
  rras (103393502): ras-related protein R-Ras [K07830]
  mrasa (103392459): ras-related protein M-Ras [K07831]
  103383612: LOW QUALITY PROTEIN: mitochondrial Rho GTPase 1-A-like [K07870; EC 3.6.5.-]
  rhot1a (103392922): mitochondrial Rho GTPase 1-A isoform X4 [K07870; EC 3.6.5.-]
  rhot2 (103381698): mitochondrial Rho GTPase 2 [K07871; EC 3.6.5.-]
  103388351: ras-related protein Rab-5A [K07887]
  103394455: ras-related protein Rab-5A [K07887]
  rab5b (103391561): ras-related protein Rab-5B-like [K07888]
  103381469: ras-related protein Rab-5C-like [K07889]
  rab5c (103393176): ras-related protein Rab-5C [K07889]
  103385930: ras-related protein Rab-7a-like [K07897; EC 3.6.5.2]
  rab7a (103386171): ras-related protein Rab-7a [K07897; EC 3.6.5.2]
  hif1aa (103376909): hypoxia-inducible factor 1-alpha [K08268]
  hif1al (103377905): hypoxia-inducible factor 1-alpha-like [K08268]
  epas1a (103381530): endothelial PAS domain-containing protein 1 [K08268]
  becn1 (103381462): beclin-1 isoform X1 [K08334]
  103378875: gamma-aminobutyric acid receptor-associated protein-like 2 [K08341]
  gabarapl2 (103379687): gamma-aminobutyric acid receptor-associated protein-like 2 [K08341]
  gabarapa (103387166): gamma-aminobutyric acid receptor-associated protein [K08341]
  103388004: gamma-aminobutyric acid receptor-associated protein-like 1 [K08341]
  ubb (103389637): polyubiquitin-B isoform X1 [K08770]
  103394857: LOW QUALITY PROTEIN: polyubiquitin [K08770]
  ubb (103394905): LOW QUALITY PROTEIN: polyubiquitin-C [K08770]
  eif2ak3 (103383108): eukaryotic translation initiation factor 2-alpha kinase 3 [K08860; EC 2.7.11.1]
  tfe3a (103384379): transcription factor E3 [K09105]
  tfe3b (103386412): transcription factor E3-like [K09105]
  foxo3a (103379355): forkhead box protein O3-like [K09408]
  foxo3b (103380652): forkhead box protein O3 [K09408]
  mitf (103385328): microphthalmia-associated transcription factor isoform X1 [K09455]
  103386307: microphthalmia-associated transcription factor-like isoform X1 [K09455]
  fkbp8 (103376635): FK506-binding protein 8 [K09574; EC 5.2.1.8]
  fkbp16 (103379458): FK506-binding protein 8 [K09574; EC 5.2.1.8]
  map1lc3c (103383383): microtubule-associated proteins 1A/1B light chain 3C [K10435]
  map1lc3a (103386752): microtubule-associated proteins 1A/1B light chain 3A [K10435]
  map1lc3cl (103390809): microtubule-associated proteins 1A/1B light chain 3C-like [K10435]
  103399056: microtubule-associated proteins 1A/1B light chain 3B-like [K10435]
  huwe1 (103384579): E3 ubiquitin-protein ligase HUWE1 [K10592; EC 2.3.2.26]
  amfr (103379358): E3 ubiquitin-protein ligase AMFR isoform X1 [K10636; EC 2.3.2.36]
  marchf5 (103387483): E3 ubiquitin-protein ligase MARCH5 isoform X1 [K10660; EC 2.3.2.27]
  marchf5l (103389347): E3 ubiquitin-protein ligase MARCH5-like [K10660; EC 2.3.2.27]
  103389007: mitochondrial import receptor subunit TOM40 homolog [K11518]
  tomm40l (103393950): mitochondrial import receptor subunit TOM40 homolog isoform X1 [K11518]
  103395689: LOW QUALITY PROTEIN: mitochondrial import receptor subunit TOM40B-like [K11518]
  usp8 (103379051): ubiquitin carboxyl-terminal hydrolase 8 isoform X2 [K11839; EC 3.4.19.12]
  usp30 (103397331): ubiquitin carboxyl-terminal hydrolase 30 isoform X1 [K11851; EC 3.4.19.12]
  arih1 (103380227): E3 ubiquitin-protein ligase ARIH1 [K11968; EC 2.3.2.31]
  nlrx1 (103377705): NLR family member X1 isoform X1 [K12653]
  103397105: transitional endoplasmic reticulum ATPase-like [K13525]
  vcp (103398200): transitional endoplasmic reticulum ATPase [K13525]
  sqstm1 (103390783): sequestosome-1 [K14381]
  bnip4 (103387645): BCL2/adenovirus E1B 19 kDa protein-interacting protein 3 [K15464]
  103390428: BCL2/adenovirus E1B 19 kDa protein-interacting protein 3-like [K15464]
  103389295: BCL2/adenovirus E1B 19 kDa protein-interacting protein 3-like isoform X1 [K15465]
  103397700: BCL2/adenovirus E1B 19 kDa protein-interacting protein 3-like [K15465]
  bcl2l13 (103380039): Bcl-2-like protein 13 [K15485]
  tfeb (103386086): transcription factor EB isoform X1 [K15590]
  pgam5 (103398080): serine/threonine-protein phosphatase PGAM5, mitochondrial isoform X1 [K15637; EC 3.1.3.16]
  mul1 (103385280): mitochondrial ubiquitin ligase activator of NFKB 1 isoform X1 [K15688; EC 2.3.2.27]
  mul2 (103395989): mitochondrial ubiquitin ligase activator of nfkb 1-A-like [K15688; EC 2.3.2.27]
  mul3 (103396215): mitochondrial ubiquitin ligase activator of nfkb 1-A-like [K15688; EC 2.3.2.27]
  opa1 (103393818): dynamin-like 120 kDa protein, mitochondrial [K17079; EC 3.6.5.5]
  phb2b (103396759): prohibitin-2 [K17081]
  e2f1 (103384742): transcription factor E2F1 [K17454]
  tomm70 (103392712): mitochondrial import receptor subunit TOM70 [K17768]
  tomm20b (103383373): mitochondrial import receptor subunit TOM20 homolog [K17770]
  tomm20a (103387620): mitochondrial import receptor subunit TOM20 homolog [K17770]
  tomm7 (103394619): mitochondrial import receptor subunit TOM7 homolog [K17771]
  mtx2 (103387714): metaxin-2 [K17776]
  103388113: metaxin-1-like [K17776]
  mtx3 (103398281): metaxin-3 isoform X1 [K17776]
  atg9a (103378436): autophagy-related protein 9A [K17907]
  atg9b (103396326): autophagy-related protein 9A [K17907]
  fis1 (103388077): mitochondrial fission 1 protein isoform X1 [K17969]
  ambra1 (103379694): activating molecule in BECN1-regulated autophagy protein 1 isoform X1 [K17985]
  103389706: FUN14 domain-containing protein 1 isoform X3 [K17986]
  fundc1 (103391556): FUN14 domain-containing protein 1 [K17986]
  nbr1a (103381848): next to BRCA1 gene 1 protein isoform X1 [K17987]
  nbr1b (103393528): next to BRCA1 gene 1 protein-like [K17987]
  tbc1d17 (103392543): TBC1 domain family member 17 [K19945]
  rabgef1l (103378493): rab5 GDP/GTP exchange factor-like [K20131]
  rabgef1 (103394923): rab5 GDP/GTP exchange factor [K20131]
  103397515: rab5 GDP/GTP exchange factor-like [K20131]
  tbc1d15 (103379607): TBC1 domain family member 15 isoform X1 [K20168]
  103388516: TBC1 domain family member 15 [K20168]
  mon1bb (103385665): vacuolar fusion protein MON1 homolog B [K20195]
  mon1a (103386278): vacuolar fusion protein MON1 homolog A [K20195]
  usp15 (103382910): ubiquitin carboxyl-terminal hydrolase 15 isoform X2 [K21343; EC 3.4.19.12]
  tax1bp1b (103388421): LOW QUALITY PROTEIN: tax1-binding protein 1 [K21347]
  tax1bp1a (103394223): tax1-binding protein 1 homolog A-like isoform X1 [K21347]
  calcoco2 (103381884): calcium-binding and coiled-coil domain-containing protein 2 [K21348]
  mfn1b (103393094): mitofusin-1 isoform X1 [K21356; EC 3.6.5.-]
  ulk1b (103389416): serine/threonine-protein kinase ULK1 isoform X1 [K21357; EC 2.7.11.1]
  ccz1 (103382345): vacuolar fusion protein CCZ1 homolog [K27045]
